# Biosynthesis of type II polyketide backbone - Photorhabdus thracensis
KEGG pathway ptt01056
Organism: Photorhabdus thracensis (Prokaryotes > Bacteria > Enterobacteria > Photorhabdus)
Projected from a reference pathway through KEGG orthologs, so not all of it need apply to this organism.
Class: Metabolism > Metabolism of terpenoids and polyketides

Reactions:
- 7,9,12-Octaketide intermediate 1 => 7,9,12-Octaketide intermediate 2. 7,9,12-Octaketide intermediate 1 + NADPH + H+ <=> 7,9,12-Octaketide intermediate 2 + NADP+ (R09262, EC 1.1.1.-). Catalysed by ketoreductase: VY86_11235.
- 18-Carbamoyl-3,5,7,9,11,13,15,17-octaoxooctadecanoyl-[acp] => C-9 Reduced nonaketamide. 18-Carbamoyl-3,5,7,9,11,13,15,17-octaoxooctadecanoyl-[acp] + NADPH + H+ <=> C-9 Reduced nonaketamide + NADP+ (R06642, EC 1.1.1.-). Catalysed by ketoreductase: VY86_11235.
- 7,9,12-Decaketide intermediate 1 => 7,9,12-Decaketide intermediate 2. 7,9,12-Decaketide intermediate 1 + NADPH + H+ <=> 7,9,12-Decaketide intermediate 2 + NADP+ (R09263, EC 1.1.1.-). Catalysed by ketoreductase: VY86_11235.
- Links 7,9,12-Decaketide intermediate 4 and 7,9,12-Decaketide intermediate 5. 7,9,12-Decaketide intermediate 4 + NADPH + H+ <=> 7,9,12-Decaketide intermediate 5 + NADP+ (R09264, EC 1.1.1.-). Catalysed by ketoreductase: VY86_11235.
